MapMan bin: Coenzyme metabolism > chlorophyll metabolism > chlorophyll catabolism > chlorophyllase (CLH)
Species: Marchantia polymorpha
Database: MapMan bin assignment (PLAZA 5.0)
Identifier: 7.13.2.1
Parent bin: Coenzyme metabolism > chlorophyll metabolism > chlorophyll catabolism

Genes assigned to this bin (5):
- Mapoly0050s0025
- Mapoly0050s0026
- Mapoly0008s0176
- Mapoly0008s0178
- Mapoly0008s0177
